Wybutosine-tRNA(Phe) biosynthesis in Huiozyma naganishii CBS 8797

Class: tRNA modification. Proteins placed by automatic annotation (unreviewed entries).

Member: tRNA 4-demethylwyosine synthase (AdoMet-dependent) (EC 4.1.3.44). Genes: KNAG0D01110 (KNAG_0D01110, J7RK31)
  N(1)-methylguanosine(37) in tRNA(Phe) + pyruvate + S-adenosyl-L-methionine = 4-demethylwyosine(37) in tRNA(Phe) + 5'-deoxyadenosine + L-methionine + CO2 + H2O [RHEA:36347]
Member: tRNA(Phe) (4-demethylwyosine(37)-C(7)) aminocarboxypropyltransferase (EC 2.5.1.114). Genes: KNAG0H01920 (KNAG_0H01920, J7S9N5)
  4-demethylwyosine(37) in tRNA(Phe) + S-adenosyl-L-methionine = 4-demethyl-7-[(3S)-3-amino-3-carboxypropyl]wyosine(37) in tRNA(Phe) + S-methyl-5'-thioadenosine + H(+) [RHEA:36355]
Member: tRNA(Phe) {7-[3-amino-3-(methoxycarbonyl)propyl]wyosine(37)-N}-methoxycarbonyltransferase (EC 2.3.1.231); tRNA(Phe) [7-(3-amino-3-carboxypropyl)wyosine(37)-O]-methyltransferase (EC 2.1.1.290). Genes: KNAG0A01180 (KNAG_0A01180, J7RSZ5)
  7-[(3S)-(3-amino-3-methoxycarbonyl)propyl]wyosine(37) in tRNA(Phe) + S-adenosyl-L-methionine + CO2 = wybutosine(37) in tRNA(Phe) + S-adenosyl-L-homocysteine + 2 H(+) [RHEA:37119]
  7-[(3S)-3-amino-3-carboxypropyl]wyosine(37) in tRNA(Phe) + S-adenosyl-L-methionine = 7-[(3S)-(3-amino-3-methoxycarbonyl)propyl]wyosine(37) in tRNA(Phe) + S-adenosyl-L-homocysteine [RHEA:36903]
